# Propanoate metabolism - Mycolicibacterium alvei
KEGG pathway malv00640
Organism: Mycolicibacterium alvei (Prokaryotes > Bacteria > Actinomycetota > Mycolicibacterium)
The steps and any description are KEGG's general ones. This genome's genes are matched to them by orthology.
Class: Metabolism > Carbohydrate metabolism

## Propanoyl-CoA metabolism, propanoyl-CoA => succinyl-CoA (module M00741, complete in this genome)
1) Propanoyl-CoA => (S)-Methylmalonyl-CoA. ATP + Propanoyl-CoA + HCO3- <=> ADP + Orthophosphate + (S)-Methylmalonyl-CoA (R01859, EC 6.4.1.3). Catalysed by acetyl-CoA/propionyl-CoA/long-chain acyl-CoA carboxylase, biotin carboxylase, biotin carboxyl carrier protein: bccA (MALV_19970); acetyl-CoA/propionyl-CoA carboxylase carboxyl transferase subunit: MALV_02260; propionyl-CoA/long-chain acyl-CoA carboxylase carboxyl transferase subunit: MALV_19910; acyl-CoA carboxylase epsilon subunit: MALV_19920.
2) (S)-Methylmalonyl-CoA <=> (R)-Methylmalonyl-CoA. (R)-Methylmalonyl-CoA <=> (S)-Methylmalonyl-CoA (R02765, EC 5.1.99.1). Catalysed by methylmalonyl-CoA/ethylmalonyl-CoA epimerase: mce (MALV_51220).
3) (R)-Methylmalonyl-CoA <=> Succinyl-CoA (R00833, EC 5.4.99.2). Catalysed by methylmalonyl-CoA mutase: MALV_09920, mutA (MALV_09930); methylmalonyl-CoA mutase, N-terminal domain: MALV_51780; methylmalonyl-CoA mutase, C-terminal domain: MALV_51790.

## Further reactions
  Propanoyl-CoA <=> Propenoyl-CoA. Propanoyl-CoA + Oxygen <=> Propenoyl-CoA + Hydrogen peroxide (R12356, EC 1.3.3.6). Catalysed by acyl-CoA oxidase: MALV_01110.
  Propenoyl-CoA <=> 3-Hydroxypropionyl-CoA. 3-Hydroxypropionyl-CoA <=> Propenoyl-CoA + H2O (R03045, EC 4.2.1.17). Catalysed by enoyl-CoA hydratase: MALV_48070, MALV_54030, MALV_10160, MALV_16200; 3-hydroxyacyl-CoA dehydrogenase / enoyl-CoA hydratase / 3-hydroxybutyryl-CoA epimerase: MALV_44630.
  3-Oxopropanoate => Acetyl-CoA. 3-Oxopropanoate + CoA + NAD+ <=> Acetyl-CoA + CO2 + NADH + H+ (R00705, EC 1.2.1.18, 1.2.1.27). Catalysed by malonate-semialdehyde dehydrogenase (acetylating) / methylmalonate-semialdehyde dehydrogenase: mmsA_1 (MALV_15120), mmsA_2 (MALV_23700).
  3-Oxopropanoate => Acetyl-CoA. 3-Oxopropanoate + CoA + NADP+ <=> Acetyl-CoA + CO2 + NADPH + H+ (R00706, EC 1.2.1.18). Catalysed by malonate-semialdehyde dehydrogenase (acetylating) / methylmalonate-semialdehyde dehydrogenase: mmsA_1, mmsA_2.
  2-Methylcitrate => (Z)-But-2-ene-1,2,3-tricarboxylate. 2-Methylcitrate <=> (Z)-But-2-ene-1,2,3-tricarboxylate + H2O (R04424, EC 4.2.1.79). Catalysed by 2-methylcitrate dehydratase: MALV_54250.
  (2S,3R)-3-Hydroxybutane-1,2,3-tricarboxylate <=> Succinate. (2S,3R)-3-Hydroxybutane-1,2,3-tricarboxylate <=> Pyruvate + Succinate (R00409, EC 4.1.3.30). Catalysed by methylisocitrate lyase: prpB (MALV_54260).
  Propanoyl-CoA <=> Propionyladenylate. Propionyladenylate + CoA <=> AMP + Propanoyl-CoA (R00926, EC 6.2.1.1, 6.2.1.17). Catalysed by acetyl-CoA synthetase: MALV_41060, MALV_45230; propionyl-CoA synthetase: MALV_47380.
  Propionyladenylate <=> Propanoate. ATP + Propanoate <=> Diphosphate + Propionyladenylate (R01354, EC 6.2.1.1, 6.2.1.17). Catalysed by acetyl-CoA synthetase: MALV_41060, MALV_45230; propionyl-CoA synthetase: MALV_47380.
  Propanoyl phosphate <=> Propanoyl-CoA. Propanoyl-CoA + Orthophosphate <=> Propanoyl phosphate + CoA (R00921, EC 2.3.1.8). Catalysed by phosphate acetyltransferase: pta (MALV_29780).
  Thiamin diphosphate + 2-Oxobutanoate => 2-(alpha-Hydroxypropyl)thiamine diphosphate. 2-Oxobutanoate + Thiamin diphosphate <=> 2-(alpha-Hydroxypropyl)thiamine diphosphate + CO2 (R10996, EC 1.2.4.4). Catalysed by 2-oxoisovalerate dehydrogenase E1 component subunit alpha: MALV_28160, MALV_54000; 2-oxoisovalerate dehydrogenase E1 component subunit beta: MALV_28170, MALV_54010; 2-oxoisovalerate dehydrogenase E1 component: MALV_15090.
  2-(alpha-Hydroxypropyl)thiamine diphosphate + Enzyme N6-(lipoyl)lysine <=> Enzyme N6-(S-propyldihydrolipoyl)lysine + Thiamin diphosphate (R10997, EC 1.2.4.4). Catalysed by 2-oxoisovalerate dehydrogenase E1 component subunit alpha: MALV_28160, MALV_54000; 2-oxoisovalerate dehydrogenase E1 component subunit beta: MALV_28170, MALV_54010; 2-oxoisovalerate dehydrogenase E1 component: MALV_15090.
  Enzyme N6-(S-propyldihydrolipoyl)lysine => Enzyme N6-(dihydrolipoyl)lysine + Propanoyl-CoA. Propanoyl-CoA + Enzyme N6-(dihydrolipoyl)lysine <=> CoA + Enzyme N6-(S-propyldihydrolipoyl)lysine (R10998, EC 2.3.1.168). Catalysed by 2-oxoisovalerate dehydrogenase E2 component (dihydrolipoyl transacylase): MALV_28180, MALV_54020.
  Enzyme N6-(dihydrolipoyl)lysine => Enzyme N6-(lipoyl)lysine. Enzyme N6-(dihydrolipoyl)lysine + NAD+ <=> Enzyme N6-(lipoyl)lysine + NADH + H+ (R07618, EC 1.8.1.4). Catalysed by dihydrolipoyl dehydrogenase: lpdA (MALV_27780), MALV_28190.
  Propanoate <=> Propanoyl phosphate. ATP + Propanoate <=> ADP + Propanoyl phosphate (R01353, EC 2.7.2.1). Catalysed by acetate kinase: ackA (MALV_29770).
  beta-Alanine <=> 3-Oxopropanoate. beta-Alanine + 2-Oxoglutarate <=> 3-Oxopropanoate + L-Glutamate (R00908, EC 2.6.1.19). Catalysed by 4-aminobutyrate aminotransferase / (S)-3-amino-2-methylpropionate transaminase / 5-aminovalerate transaminase: gabT_1 (MALV_11650), gabT_2 (MALV_31500).
  Acetyl-CoA => Malonyl-CoA. ATP + Acetyl-CoA + HCO3- <=> ADP + Orthophosphate + Malonyl-CoA (R00742, EC 6.4.1.2). Catalysed by acetyl-CoA carboxylase biotin carboxyl carrier protein: MALV_19120; acetyl-CoA/propionyl-CoA/long-chain acyl-CoA carboxylase, biotin carboxylase, biotin carboxyl carrier protein: bccA; acetyl-CoA/propionyl-CoA carboxylase carboxyl transferase subunit: MALV_02260.
  Malonyl-CoA <=> Acetyl-CoA. Malonyl-CoA + Pyruvate <=> Acetyl-CoA + Oxaloacetate (R00353, EC 2.1.3.1). Catalysed by methylmalonyl-CoA carboxyltransferase 12S subunit: MALV_37140.
  (S)-Methylmalonate semialdehyde => Propanoyl-CoA. (S)-Methylmalonate semialdehyde + CoA + NAD+ <=> Propanoyl-CoA + CO2 + NADH + H+ (R00935, EC 1.2.1.27). Catalysed by malonate-semialdehyde dehydrogenase (acetylating) / methylmalonate-semialdehyde dehydrogenase: mmsA_1, mmsA_2.
  Succinate <=> Succinyl-CoA. ATP + Succinate + CoA <=> ADP + Orthophosphate + Succinyl-CoA (R00405, EC 6.2.1.5). Catalysed by succinyl-CoA synthetase alpha subunit: sucD (MALV_46080); succinyl-CoA synthetase beta subunit: sucC (MALV_46070).

## Compounds on the reference map, across all species
Acetyl-CoA; Succinate; Thiamin diphosphate; Malonyl-CoA; Succinyl-CoA; beta-Alanine; Propanoyl-CoA; 2-Oxobutanoate; Glycerone phosphate; Propanoate; (S)-Lactate; 3-Oxopropanoate; (S)-Lactaldehyde; Propanal; Acrylic acid; Methylglyoxal; Propane-1,2-diol; (S)-Methylmalonyl-CoA; Propynoate; Lactoyl-CoA; Propenoyl-CoA; 3-Hydroxypropanoate; (R)-Methylmalonyl-CoA; Methylmalonate; 2-Methylcitrate; beta-Alanyl-CoA; Propanoyl phosphate; (Z)-But-2-ene-1,2,3-tricarboxylate; (2S,3R)-3-Hydroxybutane-1,2,3-tricarboxylate; Hydroxyacetone; 3-Hydroxypropionyl-CoA; Propane-1-ol; Propionyladenylate; 2-Hydroxybutanoic acid; 3-Oxopropionyl-CoA; (S)-Methylmalonate semialdehyde; Enzyme N6-(lipoyl)lysine; Enzyme N6-(dihydrolipoyl)lysine; 2-(alpha-Hydroxypropyl)thiamine diphosphate; Enzyme N6-(S-propyldihydrolipoyl)lysine; 2-Methyl-trans-aconitate

## Modules complete in this genome
  Propanoyl-CoA metabolism, propanoyl-CoA => succinyl-CoA (M00741)
  Methylcitrate cycle (M00982)

## Related pathways
  Glycolysis / Gluconeogenesis; Citrate cycle (TCA cycle); Glycine, serine and threonine metabolism; Cysteine and methionine metabolism; Valine, leucine and isoleucine degradation; beta-Alanine metabolism; Pyruvate metabolism; C5-Branched dibasic acid metabolism; Pantothenate and CoA biosynthesis
